UMP biosynthesis via salvage pathway in Poritiphilus flavus

Class: Pyrimidine metabolism. Proteins placed by automatic annotation (unreviewed entries).

Sub-pathway: UMP from uridine
Step 1 of 1: uridine/cytidine kinase (EC 2.7.1.48). Genes: GTQ38_05315 (A0A6L9EAC1)
  uridine + ATP = UMP + ADP + H(+) [RHEA:16825]
  cytidine + ATP = CMP + ADP + H(+) [RHEA:24674]
